FMN biosynthesis in Legionella israelensis

Class: Cofactor biosynthesis. Proteins placed by automatic annotation (unreviewed entries).

Sub-pathway: FMN from riboflavin (ATP route)
Step 1 of 1: riboflavin kinase (EC 2.7.1.26); FAD synthase (EC 2.7.7.2). Genes: ribF (Lisr_1397, A0A0W0VTZ1)
  riboflavin + ATP = FMN + ADP + H(+) [RHEA:14357]
  FMN + ATP + H(+) = FAD + diphosphate [RHEA:17237]
